Gluconeogenesis in Rubrobacter radiotolerans

Class: Carbohydrate biosynthesis. Proteins placed by automatic annotation (unreviewed entries).

Member: fructose-bisphosphatase (EC 3.1.3.11). Genes: RradSPS_1598 (A0A023X3V7)
  beta-D-fructose 1,6-bisphosphate + H2O = beta-D-fructose 6-phosphate + phosphate [RHEA:11064]
Member: triose-phosphate isomerase (EC 5.3.1.1). Genes: tpiA (RradSPS_1781, A0A023X4V4)
  D-glyceraldehyde 3-phosphate = dihydroxyacetone phosphate [RHEA:18585]
Member: phosphoenolpyruvate carboxykinase (ATP) (EC 4.1.1.49). Genes: pckA (RradSPS_2185, A0A023X548)
  oxaloacetate + ATP = phosphoenolpyruvate + ADP + CO2 [RHEA:18617]
